Organism: Arabidopsis thaliana
Source: MapMan bin assignment (MapMan store resource 532)

Protein factor (1):
U2A'

U2AF auxiliary factor heterodimer (4):
- U2AF35B (Zinc finger C-x8-C-x5-C-x3-H type family protein)
- ATU2AF65A (U2 snRNP auxilliary factor, large subunit, splicing factor)
- ATU2AF35A (U2 snRNP auxiliary factor small subunit)
- AT1G60900 (U2 snRNP auxilliary factor, large subunit, splicing factor)

Protein factor (2):
- AT1G06960 (RNA-binding (RRM/RBD/RNP motifs) family protein)
- U2B'' (U2 small nuclear ribonucleoprotein B)

Factor 3A complex (4):
- AT1G14640 (SWAP (Suppressor-of-White-APricot)/surp domain-containing protein)
- AT2G32600 (hydroxyproline-rich glycoprotein family protein)
- AT1G14650 (SWAP (Suppressor-of-White-APricot)/surp domain-containing protein / ubiquitin family protein)
- ATO (splicing factor-like protein)

Factor 3B complex (11):
- AT1G07170 (PHF5-like protein)
- AT2G14870 (RNA-binding (RRM/RBD/RNP motifs) family protein)
- AT2G30000 (PHF5-like protein)
- AT3G23325 (Splicing factor 3B subunit 5/RDS3 complex subunit 10)
- AT4G14342 (Splicing factor 3B subunit 5/RDS3 complex subunit 10)
- AT4G21660 (proline-rich spliceosome-associated (PSP) family protein)
- AT5G12190 (RNA-binding (RRM/RBD/RNP motifs) family protein)
- AT5G64270 (splicing factor)
- emb2444 (RNA-binding (RRM/RBD/RNP motifs) family protein)
- SAP130a (Cleavage and polyadenylation specificity factor (CPSF) A subunit protein)
- SAP130b (Cleavage and polyadenylation specificity factor (CPSF) A subunit protein)

Factor (1):
- AT2G02570 (nucleic acid binding/RNA binding protein)

Factor (1):
- AT5G22080 (Chaperone DnaJ-domain superfamily protein)

Factor (1):
DRT111

Factor (1):
- AT5G51300 (splicing factor-like protein)

Protein (2):
- AT5G10800 (RNA recognition motif (RRM)-containing protein)
- RRC1 (RNA recognition motif (RRM)-containing protein)

MapMan bin: RNA processing > pre-RNA splicing > U2-type-intron-specific major spliceosome > U2 small nuclear ribonucleoprotein particle (snRNP)
Identifier: 16.1.1.2
Parent bin: RNA processing > pre-RNA splicing > U2-type-intron-specific major spliceosome
Child terms with annotated genes: RNA processing > pre-RNA splicing > U2-type-intron-specific major spliceosome > U2 small nuclear ribonucleoprotein particle (snRNP) > protein factor (U2A) (1); RNA processing > pre-RNA splicing > U2-type-intron-specific major spliceosome > U2 small nuclear ribonucleoprotein particle (snRNP) > U2AF pre-RNA splicing auxiliary factor heterodimer (4); RNA processing > pre-RNA splicing > U2-type-intron-specific major spliceosome > U2 small nuclear ribonucleoprotein particle (snRNP) > protein factor (U2B) (2); RNA processing > pre-RNA splicing > U2-type-intron-specific major spliceosome > U2 small nuclear ribonucleoprotein particle (snRNP) > splicing factor 3A complex (4); RNA processing > pre-RNA splicing > U2-type-intron-specific major spliceosome > U2 small nuclear ribonucleoprotein particle (snRNP) > splicing factor 3B complex (11); RNA processing > pre-RNA splicing > U2-type-intron-specific major spliceosome > U2 small nuclear ribonucleoprotein particle (snRNP) > pre-mRNA splicing factor (SPF30) (1); RNA processing > pre-RNA splicing > U2-type-intron-specific major spliceosome > U2 small nuclear ribonucleoprotein particle (snRNP) > pre-mRNA splicing factor (SPF31) (1); RNA processing > pre-RNA splicing > U2-type-intron-specific major spliceosome > U2 small nuclear ribonucleoprotein particle (snRNP) > pre-mRNA splicing factor (SFPS/DRT111) (1); RNA processing > pre-RNA splicing > U2-type-intron-specific major spliceosome > U2 small nuclear ribonucleoprotein particle (snRNP) > pre-mRNA splicing factor (SF1) (1); RNA processing > pre-RNA splicing > U2-type-intron-specific major spliceosome > U2 small nuclear ribonucleoprotein particle (snRNP) > snRNP-associated protein (SR140) (2)
